L-phenylalanine degradation in Neotoma lepida

Class: Amino-acid degradation. Proteins placed by automatic annotation (unreviewed entries).

Sub-pathway: acetoacetate and fumarate from L-phenylalanine
Step 4 of 6: homogentisate 1,2-dioxygenase (EC 1.13.11.5). Genes: A6R68_00674 (A0A1A6GWS3)
  homogentisate + O2 = 4-maleylacetoacetate + H(+) [RHEA:15449]
Step 5 of 6: maleylacetoacetate isomerase (EC 5.2.1.2). Genes: A6R68_18586 (A0A1A6HMU9)
  4-maleylacetoacetate = 4-fumarylacetoacetate [RHEA:14817]
Step 6 of 6: fumarylacetoacetase (EC 3.7.1.2). Genes: A6R68_09872 (A0A1A6FYJ4)
  4-fumarylacetoacetate + H2O = acetoacetate + fumarate + H(+) [RHEA:10244]
